Clusters of the STRING functional association network
Organism: Corchorus capsularis

PABP, RNA recognition motif 2, and Zinc-binding RING-finger: CCACVL1_26408, CCACVL1_23422, CCACVL1_07957, CCACVL1_07812, CCACVL1_03012
Eukaryotic translation initiation factor 4F complex: CCACVL1_19350, CCACVL1_06817, CCACVL1_06259, CCACVL1_04464, CCACVL1_04250
Cytoplasmic stress granule, and Polyadenylate-binding protein/Hyperplastic disc protein: CCACVL1_28655, CCACVL1_18649, CCACVL1_15519, CCACVL1_12139, CCACVL1_03018, CCACVL1_01519
Mixed, incl. Primary miRNA binding, and MAP2K and MAPK activation: CCACVL1_29477, CCACVL1_27183, CCACVL1_26922, CCACVL1_26658, CCACVL1_05807, CCACVL1_01722
Mixed, incl. K Homology domain, type 1, and PTBP1-like, RNA recognition motif 2: CCACVL1_30185, CCACVL1_29880, CCACVL1_28613, CCACVL1_28453, CCACVL1_28069, CCACVL1_27518, CCACVL1_26057, CCACVL1_26023, CCACVL1_25230, CCACVL1_24097, CCACVL1_23929, CCACVL1_22103, CCACVL1_21180, CCACVL1_20482, CCACVL1_20129, CCACVL1_19357, CCACVL1_19142, CCACVL1_18029, CCACVL1_17808, CCACVL1_16683, CCACVL1_15912, CCACVL1_15421, CCACVL1_15125, CCACVL1_13923, CCACVL1_13760, CCACVL1_13754, CCACVL1_13430, CCACVL1_12842, CCACVL1_12058, CCACVL1_12007, CCACVL1_11692, CCACVL1_09951, CCACVL1_09071, CCACVL1_06572, CCACVL1_06121, CCACVL1_05569, CCACVL1_04271, CCACVL1_03749, CCACVL1_00340
Mixed, incl. PTBP1-like, RNA recognition motif 2, and K Homology domain, type 1: CCACVL1_30185, CCACVL1_29880, CCACVL1_28613, CCACVL1_28453, CCACVL1_28069, CCACVL1_27518, CCACVL1_26057, CCACVL1_26023, CCACVL1_25230, CCACVL1_24097, CCACVL1_23929, CCACVL1_22103, CCACVL1_20482, CCACVL1_20129, CCACVL1_19357, CCACVL1_19142, CCACVL1_18029, CCACVL1_17808, CCACVL1_16683, CCACVL1_15912, CCACVL1_15421, CCACVL1_15125, CCACVL1_13760, CCACVL1_13754, CCACVL1_13430, CCACVL1_12842, CCACVL1_12007, CCACVL1_11692, CCACVL1_09951, CCACVL1_09071, CCACVL1_06572, CCACVL1_04271, CCACVL1_00340
Mixed, incl. PTBP1-like, RNA recognition motif 2, and Cold shock domain: CCACVL1_30185, CCACVL1_29880, CCACVL1_28453, CCACVL1_28069, CCACVL1_27518, CCACVL1_26057, CCACVL1_26023, CCACVL1_24097, CCACVL1_23929, CCACVL1_20482, CCACVL1_19357, CCACVL1_19142, CCACVL1_17808, CCACVL1_16683, CCACVL1_15912, CCACVL1_15421, CCACVL1_15125, CCACVL1_13760, CCACVL1_13754, CCACVL1_13430, CCACVL1_12842, CCACVL1_12007, CCACVL1_11692, CCACVL1_09951, CCACVL1_09071, CCACVL1_06572, CCACVL1_04271, CCACVL1_00340
Mixed, incl. PTBP1-like, RNA recognition motif 2, and Cold shock domain: CCACVL1_30185, CCACVL1_29880, CCACVL1_28069, CCACVL1_27518, CCACVL1_26057, CCACVL1_26023, CCACVL1_24097, CCACVL1_23929, CCACVL1_20482, CCACVL1_19142, CCACVL1_17808, CCACVL1_16683, CCACVL1_15421, CCACVL1_15125, CCACVL1_13760, CCACVL1_13430, CCACVL1_12007, CCACVL1_11692, CCACVL1_09951, CCACVL1_09071, CCACVL1_06572, CCACVL1_04271, CCACVL1_00340
Mixed, incl. PTBP1-like, RNA recognition motif 2, and Cold shock domain: CCACVL1_29880, CCACVL1_28069, CCACVL1_27518, CCACVL1_26023, CCACVL1_24097, CCACVL1_23929, CCACVL1_20482, CCACVL1_19142, CCACVL1_16683, CCACVL1_15421, CCACVL1_15125, CCACVL1_13760, CCACVL1_12007, CCACVL1_11692, CCACVL1_09951, CCACVL1_06572, CCACVL1_04271
Mixed, incl. Cold shock domain, and PTBP1-like, RNA recognition motif 2: CCACVL1_29880, CCACVL1_28069, CCACVL1_26023, CCACVL1_24097, CCACVL1_23929, CCACVL1_19142, CCACVL1_16683, CCACVL1_13760, CCACVL1_12007, CCACVL1_11692, CCACVL1_09951, CCACVL1_04271
Cold shock domain, and Zinc finger, RanBP2-type superfamily: CCACVL1_29880, CCACVL1_26023, CCACVL1_24097, CCACVL1_11692, CCACVL1_09951, CCACVL1_04271
SPOC domain, and Regulation of seed growth: CCACVL1_28613, CCACVL1_25230, CCACVL1_22103, CCACVL1_20129, CCACVL1_18029
Mixed, incl. mRNA 3-UTR binding, and Importin beta family: CCACVL1_30943, CCACVL1_29936, CCACVL1_28266, CCACVL1_28067, CCACVL1_25523, CCACVL1_24945, CCACVL1_21958, CCACVL1_21952, CCACVL1_19272, CCACVL1_18139, CCACVL1_17756, CCACVL1_16624, CCACVL1_16611, CCACVL1_15284, CCACVL1_15091, CCACVL1_14783, CCACVL1_12705, CCACVL1_11964, CCACVL1_11276, CCACVL1_11191, CCACVL1_09264, CCACVL1_09115, CCACVL1_08158, CCACVL1_07016, CCACVL1_05994, CCACVL1_05588, CCACVL1_04457, CCACVL1_03655, CCACVL1_02818
Mixed, incl. mRNA 3-UTR binding, and Positive regulation of response to salt stress: CCACVL1_30943, CCACVL1_29936, CCACVL1_25523, CCACVL1_21958, CCACVL1_21952, CCACVL1_18139, CCACVL1_16624, CCACVL1_15091, CCACVL1_14783, CCACVL1_12705, CCACVL1_11964, CCACVL1_11191, CCACVL1_08158, CCACVL1_07016, CCACVL1_05994, CCACVL1_05588, CCACVL1_03655, CCACVL1_02818
Mixed, incl. mRNA 3-UTR binding, and Splicing factor, RBM39-like: CCACVL1_21952, CCACVL1_18139, CCACVL1_16624, CCACVL1_15091, CCACVL1_14783, CCACVL1_12705, CCACVL1_11191, CCACVL1_08158, CCACVL1_07016, CCACVL1_05994, CCACVL1_05588, CCACVL1_03655, CCACVL1_02818
Mixed, incl. Regulation of cell fate determination, and Positive regulation of response to salt stress: CCACVL1_21952, CCACVL1_15091, CCACVL1_07016, CCACVL1_05994, CCACVL1_02818
Splicing factor, RBM39-like, and mRNA 3-UTR binding: CCACVL1_18139, CCACVL1_16624, CCACVL1_12705, CCACVL1_11191, CCACVL1_08158
Mixed, incl. Regulation of cell fate determination, and Positive regulation of response to salt stress: CCACVL1_30943, CCACVL1_29936, CCACVL1_25523, CCACVL1_21958, CCACVL1_11964
Mixed, incl. HEAT-like repeat, and PWI domain: CCACVL1_28266, CCACVL1_28067, CCACVL1_24945, CCACVL1_19272, CCACVL1_17756, CCACVL1_16611, CCACVL1_15284, CCACVL1_11276, CCACVL1_09264, CCACVL1_09115, CCACVL1_04457
PWI domain, and Importin beta family: CCACVL1_19272, CCACVL1_17756, CCACVL1_15284, CCACVL1_09264, CCACVL1_09115, CCACVL1_04457
Response to carbon dioxide, and Anther dehiscence: CCACVL1_26831, CCACVL1_15323, CCACVL1_11492, CCACVL1_07040, CCACVL1_07041, CCACVL1_04596, CCACVL1_04609
Cytidine to uridine editing, and Chloroplast RNA modification: CCACVL1_29667, CCACVL1_28852, CCACVL1_20973, CCACVL1_08201, CCACVL1_04836
Rescue of stalled ribosome, and VLRF1/Vms1: CCACVL1_28841, CCACVL1_28641, CCACVL1_28116, CCACVL1_25982, CCACVL1_24992, CCACVL1_22827, CCACVL1_22061, CCACVL1_21989, CCACVL1_21740, CCACVL1_14261, CCACVL1_11653, CCACVL1_10284, CCACVL1_10185, CCACVL1_09714, CCACVL1_07886
Mixed, incl. Activating signal cointegrator 1-like, and Ribosome-associated ubiquitin-dependent protein catabolic process: CCACVL1_28841, CCACVL1_28116, CCACVL1_24992, CCACVL1_21740, CCACVL1_07886
RQC complex: CCACVL1_28641, CCACVL1_22827, CCACVL1_21989, CCACVL1_11653, CCACVL1_10284
Mixed, incl. Pentapeptide repeats (9 copies), and ATP-dependent protease La (LON) substrate-binding domain: CCACVL1_18959, CCACVL1_15205, CCACVL1_14275, CCACVL1_12994, CCACVL1_12133, CCACVL1_08983, CCACVL1_02871
Mixed, incl. Processing of Intronless Pre-mRNAs, and DWNN domain: CCACVL1_30967, CCACVL1_30199, CCACVL1_29710, CCACVL1_29711, CCACVL1_28620, CCACVL1_28587, CCACVL1_26037, CCACVL1_25839, CCACVL1_25735, CCACVL1_25249, CCACVL1_24964, CCACVL1_24441, CCACVL1_24264, CCACVL1_23942, CCACVL1_23263, CCACVL1_22560, CCACVL1_22462, CCACVL1_20955, CCACVL1_20852, CCACVL1_20647, CCACVL1_20676, CCACVL1_18551, CCACVL1_16831, CCACVL1_16894, CCACVL1_16340, CCACVL1_15629, CCACVL1_15454, CCACVL1_15282, CCACVL1_14796, CCACVL1_14664, CCACVL1_13858, CCACVL1_13324, CCACVL1_12088, CCACVL1_11055, CCACVL1_11023, CCACVL1_10448, CCACVL1_10085, CCACVL1_09933, CCACVL1_07697, CCACVL1_05814, CCACVL1_05332, CCACVL1_05145, CCACVL1_04796, CCACVL1_04597, CCACVL1_04098, CCACVL1_03251, CCACVL1_02937
Processing of Intronless Pre-mRNAs, and DWNN domain: CCACVL1_30967, CCACVL1_30199, CCACVL1_29710, CCACVL1_29711, CCACVL1_28620, CCACVL1_28587, CCACVL1_26037, CCACVL1_25735, CCACVL1_25249, CCACVL1_24964, CCACVL1_24441, CCACVL1_23942, CCACVL1_23263, CCACVL1_22560, CCACVL1_22462, CCACVL1_20955, CCACVL1_20852, CCACVL1_20647, CCACVL1_20676, CCACVL1_18551, CCACVL1_16894, CCACVL1_16340, CCACVL1_15454, CCACVL1_15282, CCACVL1_14664, CCACVL1_13858, CCACVL1_13324, CCACVL1_12088, CCACVL1_11055, CCACVL1_11023, CCACVL1_10448, CCACVL1_10085, CCACVL1_09933, CCACVL1_07697, CCACVL1_05814, CCACVL1_05332, CCACVL1_05145, CCACVL1_04796, CCACVL1_04597, CCACVL1_04098, CCACVL1_03251, CCACVL1_02937
Processing of Intronless Pre-mRNAs, and DWNN domain: CCACVL1_30199, CCACVL1_29711, CCACVL1_28620, CCACVL1_28587, CCACVL1_26037, CCACVL1_25735, CCACVL1_24964, CCACVL1_24441, CCACVL1_23942, CCACVL1_23263, CCACVL1_22560, CCACVL1_22462, CCACVL1_20955, CCACVL1_20852, CCACVL1_20647, CCACVL1_20676, CCACVL1_16894, CCACVL1_16340, CCACVL1_15454, CCACVL1_15282, CCACVL1_14664, CCACVL1_13858, CCACVL1_13324, CCACVL1_12088, CCACVL1_11055, CCACVL1_11023, CCACVL1_10448, CCACVL1_09933, CCACVL1_07697, CCACVL1_05814, CCACVL1_05332, CCACVL1_05145, CCACVL1_04796, CCACVL1_04597, CCACVL1_04098, CCACVL1_03251, CCACVL1_02937
mRNA cleavage factor complex, and COMPASS component Swd2/WDR82: CCACVL1_30199, CCACVL1_28620, CCACVL1_28587, CCACVL1_26037, CCACVL1_25735, CCACVL1_24964, CCACVL1_24441, CCACVL1_23942, CCACVL1_22560, CCACVL1_22462, CCACVL1_20647, CCACVL1_16894, CCACVL1_16340, CCACVL1_15454, CCACVL1_15282, CCACVL1_14664, CCACVL1_13858, CCACVL1_13324, CCACVL1_12088, CCACVL1_11055, CCACVL1_11023, CCACVL1_10448, CCACVL1_09933, CCACVL1_05332, CCACVL1_04796, CCACVL1_04597, CCACVL1_04098, CCACVL1_03251, CCACVL1_02937
Mixed, incl. mRNA cleavage and polyadenylation specificity factor complex, and COMPASS component Swd2/WDR82: CCACVL1_28620, CCACVL1_28587, CCACVL1_26037, CCACVL1_25735, CCACVL1_24964, CCACVL1_24441, CCACVL1_16894, CCACVL1_14664, CCACVL1_13324, CCACVL1_11055, CCACVL1_11023, CCACVL1_10448, CCACVL1_09933, CCACVL1_04796, CCACVL1_04597, CCACVL1_03251
Mixed, incl. mRNA 3-end processing by stem-loop binding and cleavage, and Fip1 motif: CCACVL1_28587, CCACVL1_25735, CCACVL1_24964, CCACVL1_16894, CCACVL1_14664, CCACVL1_11055
Mixed, incl. mRNA cleavage and polyadenylation specificity factor complex, and Zinc knuckle CX2CX3GHX4C: CCACVL1_26037, CCACVL1_13324, CCACVL1_11023, CCACVL1_10448, CCACVL1_04796, CCACVL1_04597, CCACVL1_03251
mRNA cleavage factor complex, and Suppressor of forked: CCACVL1_30199, CCACVL1_23942, CCACVL1_22560, CCACVL1_22462, CCACVL1_20647, CCACVL1_16340, CCACVL1_15454, CCACVL1_15282, CCACVL1_13858, CCACVL1_12088, CCACVL1_05332, CCACVL1_04098, CCACVL1_02937
Mixed, incl. Antisense RNA metabolic process, and Symplekin C-terminal: CCACVL1_30199, CCACVL1_22560, CCACVL1_20647, CCACVL1_15282, CCACVL1_04098, CCACVL1_02937
Mixed, incl. Polyphenol oxidase, and Ricin B-like lectins: CCACVL1_25839, CCACVL1_24264, CCACVL1_16831, CCACVL1_15629, CCACVL1_14796
5-3 exoribonuclease activity, and TPR and ankyrin repeat-containing protein 1: CCACVL1_29655, CCACVL1_26833, CCACVL1_23911, CCACVL1_23910, CCACVL1_23909, CCACVL1_23912, CCACVL1_23906, CCACVL1_22915, CCACVL1_22174, CCACVL1_19783, CCACVL1_19206, CCACVL1_19100, CCACVL1_15942, CCACVL1_10175, CCACVL1_09041, CCACVL1_09040, CCACVL1_08032
5-3 exoribonuclease activity, and CID domain: CCACVL1_22915, CCACVL1_19783, CCACVL1_19206, CCACVL1_19100, CCACVL1_10175, CCACVL1_08032
TPR and ankyrin repeat-containing protein 1, and RHO GTPase cycle: CCACVL1_29655, CCACVL1_23910, CCACVL1_23912, CCACVL1_23906, CCACVL1_22174
Mixed, incl. Phosphatase complex, and Serine/threonine-specific protein phosphatase/bis(5-nucleosyl)-tetraphosphatase: CCACVL1_29248, CCACVL1_28558, CCACVL1_28428, CCACVL1_28181, CCACVL1_27739, CCACVL1_27538, CCACVL1_26470, CCACVL1_25873, CCACVL1_25059, CCACVL1_24500, CCACVL1_24175, CCACVL1_24189, CCACVL1_24190, CCACVL1_23099, CCACVL1_22987, CCACVL1_22492, CCACVL1_20924, CCACVL1_20519, CCACVL1_20104, CCACVL1_19700, CCACVL1_19391, CCACVL1_19286, CCACVL1_18625, CCACVL1_17966, CCACVL1_17049, CCACVL1_17057, CCACVL1_16342, CCACVL1_14795, CCACVL1_13547, CCACVL1_13081, CCACVL1_12733, CCACVL1_12674, CCACVL1_12487, CCACVL1_12197, CCACVL1_12009, CCACVL1_11827, CCACVL1_11675, CCACVL1_11468, CCACVL1_11328, CCACVL1_11183, CCACVL1_10815, CCACVL1_10645, CCACVL1_08161, CCACVL1_07975, CCACVL1_07447, CCACVL1_06855, CCACVL1_05985, CCACVL1_05767, CCACVL1_05415, CCACVL1_05365, CCACVL1_04331, CCACVL1_03748, CCACVL1_03236, CCACVL1_03078, CCACVL1_02595, CCACVL1_01667, CCACVL1_00541
